L-lysine biosynthesis via AAA pathway in Winogradskyella ouciana

Class: Amino-acid biosynthesis. Proteins placed by automatic annotation (unreviewed entries).

Sub-pathway: L-lysine from L-alpha-aminoadipate (fungal route)
Step 3 of 3: saccharopine dehydrogenase (NAD(+), L-lysine-forming) (EC 1.5.1.7). Genes: F1003_07325 (A0A7K1GC89)
  L-saccharopine + NAD(+) + H2O = L-lysine + 2-oxoglutarate + NADH + H(+) [RHEA:12440]
